Organism: Hymenobacter crusticola. Proteins placed by automatic annotation (unreviewed entries).

Member: phosphatidylglycerol--prolipoprotein diacylglyceryl transferase (EC 2.5.1.145). Genes: lgt (BXP70_24585, A0A243W6Q8), lgt (BXP70_14895, A0A243WBW9)
  L-cysteinyl-[prolipoprotein] + a 1,2-diacyl-sn-glycero-3-phospho-(1'-sn-glycerol) = an S-1,2-diacyl-sn-glyceryl-L-cysteinyl-[prolipoprotein] + sn-glycerol 1-phosphate + H(+) [RHEA:56712]

Pathway: lipoprotein biosynthesis (diacylglyceryl transfer) (protein modification) in Hymenobacter crusticola.
